Fatty acid beta-oxidation in Flavobacterium endophyticum

Class: Lipid metabolism. Proteins placed by automatic annotation (unreviewed entries).

Member: 3-hydroxyacyl-CoA dehydrogenase (EC 1.1.1.35). Genes: CLV94_0094 (A0A495MGH1)
  a (3S)-3-hydroxyacyl-CoA + NAD(+) = a 3-oxoacyl-CoA + NADH + H(+) [RHEA:22432]
